Transport, Outer Membrane Porin in Enterococcus pseudoavium NBRC 100491
Subsystem of EMBL GEMs Enterococcus pseudoavium NBRC 100491, a genome-scale metabolic model of Enterococcus pseudoavium NBRC 100491. It holds 26 reactions and 1 gene.
The model file names no subsystems; reactions are grouped by the subsystem or pathway that their identifiers have in BiGG, VMH, KEGG or MetaCyc, so a group may be only a fragment of its pathway.

1. LalaDgluMdapDala (pentapeptide) transport via diffusion (extracellular to periplasm) (4PEPTtex)
   L-alanine-D-glutamate-meso-2,6-diaminoheptanedioate-D-alanine [extracellular space] <-> L-alanine-D-glutamate-meso-2,6-diaminoheptanedioate-D-alanine [periplasm]

2. Adenine transport via diffusion (extracellular to periplasm) (ADEtex)
   Adenine [extracellular space] <-> Adenine [periplasm]

3. D-alanyl-D-alanine (DalaDala) transport via diffusion (extracellular to periplasm) (ALAALAtex)
   D-Alanyl-D-alanine [extracellular space] <-> D-Alanyl-D-alanine [periplasm]

4. GlcNAc-anhMurNAc transport via diffusion (extracellular to periplasm) (ANHGMtex)
   N-Acetyl-D-glucosamine(anhydrous)N-Acetylmuramic acid [extracellular space] <-> N-Acetyl-D-glucosamine(anhydrous)N-Acetylmuramic acid [periplasm]

5. Calcium (Ca+2) transport via diffusion (extracellular to periplasm) (CA2tex), EC 3.6.3.8
   Calcium [extracellular space] <-> Calcium [periplasm]

6. Cadmium (Cd+2) transport via diffusion (extracellular to periplasm) (CD2tex)
   Cadmium [extracellular space] <-> Cadmium [periplasm]

7. Chloride (Cl-1) transport via diffusion (extracellular to periplasm) (CLtex)
   Chloride [extracellular space] <-> Chloride [periplasm]

8. Cobalt (Co+2) transport via diffusion (extracellular to periplasm) (COBALT2tex)
   Co2+ [extracellular space] <-> Co2+ [periplasm]

9. L-carnitine transport via diffusion (extracellular to periplasm) (CRNtex)
   L-Carnitine [extracellular space] <-> L-Carnitine [periplasm]

10. Copper (Cu+2) transport via diffusion (extracellular to periplasm) (CU2tex)
   Cu2+ [extracellular space] <-> Cu2+ [periplasm]

11. L-cysteine transport via diffusion (extracellular to periplasm) (CYStex)
   L-Cysteine [extracellular space] <-> L-Cysteine [periplasm]

12. D-Alanine transport via diffusion (extracellular to periplasm) (DALAtex)
   D-Alanine [extracellular space] <-> D-Alanine [periplasm]

13. D-arabinose transport via diffusion (extracellular to periplasm) (DARBtex)
   D Arabinose [extracellular space] <-> D Arabinose [periplasm]
   Genes: WP_067626434.1

14. Iron (III) transport via diffusion (extracellular to periplasm) (FE3tex)
   Fe3+ [extracellular space] <-> Fe3+ [periplasm]

15. Glycero-3-phosphoethanolamine transport via diffusion (extracellular to periplasm) (G3PEtex)
   Sn-Glycero-3-phosphoethanolamine [extracellular space] <-> Sn-Glycero-3-phosphoethanolamine [periplasm]

16. Gamma-butyrobetaine transport via diffusion (extracellular to periplasm) (GBBTNtex)
   Gamma-butyrobetaine [extracellular space] <-> Gamma-butyrobetaine [periplasm]

17. H2O transport via diffusion (extracellular to periplasm) (H2Otex)
   H2O [extracellular space] <-> H2O [periplasm]
   Genes: none (spontaneous)

18. H2s transport via diffusion (extracellular to periplasm) (H2Stex)
   Hydrogen sulfide [extracellular space] <-> Hydrogen sulfide [periplasm]

19. Magnesium (Mg+2) transport via diffusion (extracellular to periplasm) (MG2tex)
   Magnesium [extracellular space] <-> Magnesium [periplasm]

20. Ammonia transport via diffusion (extracellular to periplasm) (NH4tex)
   Ammonium [extracellular space] <-> Ammonium [periplasm]
   Genes: none (spontaneous)

21. Phosphate transport via diffusion (extracellular to periplasm) (PItex)
   Phosphate [extracellular space] <-> Phosphate [periplasm]

22. Putrescine transport via diffusion (extracellular to periplasm) (PTRCtex)
   Putrescine [extracellular space] <-> Putrescine [periplasm]

23. Pyruvate transport via diffusion (extracellular to periplasm) (PYRtex)
   Pyruvate [extracellular space] <-> Pyruvate [periplasm]

24. Succinate transport via diffusion (extracellular to periplasm) (SUCCtex)
   Succinate [extracellular space] <-> Succinate [periplasm]

25. Tetrathionate transport via diffusion extracellular to periplasm (TETtex)
   Tetrathionate [extracellular space] <-> Tetrathionate [periplasm]

26. Trehalose transport via diffusion (extracellular to periplasm) (TREtex)
   Trehalose [extracellular space] <-> Trehalose [periplasm]